pelargonidin conjugates biosynthesis

Organism: Eucalyptus grandis
Source: EgrandisCyc enzyme list, placed on PMN pathways by enzyme name (computationally predicted pathway/genome database)

Identifier: PWY-5139
Pathway class: Anthocyanin Biosynthesis
Part of: superpathway of anthocyanin biosynthesis (from pelargonidin 3-O-glucoside)
Linked pathways: pelargonidin-3,5-di-O-β-D-glucoside -> salvianin biosynthesis
Expected taxonomic range: Magnoliopsida
Expected taxonomic range: Magnoliopsida
References: PMID 10066805, 10845463, 12481098, 11905966, 751641, 680134

Summary (from the reference record of this pathway):
General background: Anthocyanins are produced in two distinguished sets of reactions, the first one (early-stage) leading to the first stable anthocyanidin, i.e. anthocyanidin-3-O-glucosides (anthocyanin biosynthesis) and the second one (late-stage) comprising further modification of those compounds such as glycosylation, acylation and methylation (this pathway). These late-stage reactions are concerned with fine adjustment for a variety of floral color which is diverse and less understood than the steps involved in the early-stage reactions [PMID 10066805] [PMID 10845463]. The decoration of pelargonidin (this pathway) is typical for a variety of plants such as Perilla frutescens, Verbena hybrida, Silene dioica [PMID 10066805] and Dahlia variabilis [PMID 12481098]. Many of the above mentioned plants are characterized by anthocyanins that are intermediately 5-O-glucosylated. About the pathway: All the modifications of the anthocyanidin-3-O-glucosides contribute to the stability of the anthocyanins and/or the refinement of the colors which appear in flowers and fruits. The 5-O-glucosylation of anthocyanidin-3-O-glucosides, catalyzed by the anthocyanin 5-O-glucosyltransferase (5-GT) does not significantly change the color of anthocyanins but is important for further modification of anthocyanin molecules [PMID 11905966] [PMID 10066805]. It has been discussed that these modifications increase the stability and color variation towards purple hues by inter- and intramolecular stacking of the anthocyanins with polyphenols. A significant contribution to intensification of color and color shift towards blue is accomplished by aromatic acylation with hydroxycinnamic acids of the anthocyanin molecules due to a bathochromic shift. The enzyme catalyzing this step, anthocyanin 3-O-glucoside-6"-O-acyltransferase has been characterized in Perilla frutescens [PMID 10845463]. The exact metabolic succession of aromatic acylation (C-ring 3-position, A-ring 5-position) of the anthocyanin glucosides (mono-, diglucoside) is not known and may depend on the species involved (compare salvianin biosynthesis and gentiodelphin biosynthesis). The other type of acylation that commonly contributes to furnish anthocyanins and many other secondary metabolites, i.e. aliphatic acylation, such as malonylation is thought to enhance pigment solubility in water, protect the anthocyanins from enzymatic degradation and facilitates the uptake of anthocyanins into vacuoles. The malonylation of anthocyanins, for instance catalyzed by the anthocyanidin 3-O-glucoside-6"-O-malonyltransferase [PMID 12481098] generally occurs under strict regiocontrol during the late stage of their biosynthesis. Other modifications of the anthocyanins involve further glycosylations catalyzed by anthocyanidin 3-O-glucoside-6"-O-rhamnosyltransferase and anthocyanidin 3-O-rutinoside-5-O-glucosyltransferase [PMID 751641]. Rhamnosylation appears to be a frequent step altering the structure of compounds and the nucleoside has been shown to be produced in plants, e.g. in red campion [PMID 680134].

Steps:
1. UDP-β-L-rhamnose + pelargonidin-3-O-β-D-glucoside => pelargonidin-3-O-rutinoside + UDP + H+ (EC 2.4.1.-; RXN-7830)
   no enzyme is linked to this step in the database
2. UDP-α-D-glucose + pelargonidin-3-O-rutinoside => pelargonidin-3-O-rutinoside-5-O-β-D-glucoside + UDP + H+ (EC 2.4.1.116; RXN-7832)
   no enzyme is linked to this step in the database
3. pelargonidin-3-O-β-D-glucoside + UDP-α-D-glucose => pelargonidin-3,5-di-O-β-D-glucoside + UDP (EC 2.4.1; RXN-7828)
   no enzyme is linked to this step in the database
4. pelargonidin-3-O-β-D-glucoside + malonyl-CoA => pelargonidin-3-O-(6-O-malonyl-β-D-glucoside) + coenzyme A (EC 2.3.1.171; RXN-7834)
   no enzyme is linked to this step in the database
5. pelargonidin-3-O-β-D-glucoside + (E)-caffeoyl-CoA => pelargonidin 3-O-β-D-caffeoylglucoside + pelargonidin 3-O-β-D-caffeoylglucoside + coenzyme A (EC 2.3.1; RXN-7997)
   enzyme: pelargonidin 3-O-glucoside 6''-O-caffeoyltransferase, encoded by Eucgr.J01263
6. (E)-4-coumaroyl-CoA + pelargonidin-3-O-β-D-glucoside => pelargonidin 3-O-β-D-p-coumaroylglucoside + coenzyme A (EC 2.3.1.-; RXN-7998)
   enzyme: anthocyanidin 3-O-glucoside 6''-O-acyltransferase, encoded by Eucgr.G01521, Eucgr.H04686, Eucgr.G00511, Eucgr.G01520, Eucgr.G01530, Eucgr.G00905, Eucgr.G00510, Eucgr.G01526, Eucgr.G00903, Eucgr.G00911, Eucgr.G01531, Eucgr.G00900, Eucgr.G01529, Eucgr.G01532, Eucgr.G00910, Eucgr.G00912, Eucgr.G01522, Eucgr.G01528, Eucgr.G01524, Eucgr.G00906, Eucgr.A02203, Eucgr.A02205, Eucgr.L01904, Eucgr.F01762, Eucgr.F01763, Eucgr.L03541, Eucgr.L03415, Eucgr.L02665, Eucgr.L02810, Eucgr.H04684
   enzyme: pelargonidin 3-O-glucoside 6''-O-p-coumaroyltransferase, encoded by Eucgr.J01263

Genes (31): Eucgr.J01263, Eucgr.G01521, Eucgr.H04686, Eucgr.G00511, Eucgr.G01520, Eucgr.G01530, Eucgr.G00905, Eucgr.G00510, Eucgr.G01526, Eucgr.G00903, Eucgr.G00911, Eucgr.G01531, Eucgr.G00900, Eucgr.G01529, Eucgr.G01532, Eucgr.G00910, Eucgr.G00912, Eucgr.G01522, Eucgr.G01528, Eucgr.G01524, Eucgr.G00906, Eucgr.A02203, Eucgr.A02205, Eucgr.L01904, Eucgr.F01762, Eucgr.F01763, Eucgr.L03541, Eucgr.L03415, Eucgr.L02665, Eucgr.L02810, Eucgr.H04684
